L-serine biosynthesis in Furculomyces boomerangus

Class: Amino-acid biosynthesis. Proteins placed by automatic annotation (unreviewed entries).

Sub-pathway: L-serine from 3-phospho-D-glycerate
Step 2 of 3: phosphoserine transaminase (EC 2.6.1.52). Genes: BB559_005719 (A0A2T9Y709)
  O-phospho-L-serine + 2-oxoglutarate = 3-phosphooxypyruvate + L-glutamate [RHEA:14329]
  4-(phosphooxy)-L-threonine + 2-oxoglutarate = (R)-3-hydroxy-2-oxo-4-phosphooxybutanoate + L-glutamate [RHEA:16573]

Not placed at a step:
Other members. Genes: BB559_000058 (A0A2T9Z6F2)
